L-phenylalanine biosynthesis I in Saccharina japonica
Subsystem of 16bestgem Saccharina japonica, a genome-scale metabolic model of Saccharina japonica. It holds 3 reactions and 10 genes.

- chorismate <-> prephenate in the cytosol. Chorismate pyruvatemutase, encoded by SJ07700.
- H+ + prephenate <-> 3-phenyl-2-oxopropanoate + H2O + CO2 in the cytosol. prephenate dehydratase, encoded by (SJ08557) or (SJ02270) or (SJ05778) or (SJ00045).
- L-phenylalanine + 2-oxoglutarate <-> L-glutamate + 3-phenyl-2-oxopropanoate in the cytosol. L-Phenylalanine:2-oxoglutarate aminotransferase, encoded by (SJ07646) or (SJ05778) or (SJ00045) or (SJ04188) or (SJ14828 and SJ14806) or (SJ20803).

Genes: SJ07700, SJ08557, SJ02270, SJ05778, SJ00045, SJ07646, SJ04188, SJ14828, SJ14806, SJ20803